Organism: Oryza sativa Kitaake
Source: MapMan bin assignment (PLAZA 5.0)

Genes assigned to this bin (1):
- OsKitaake04g135900

MapMan bin: Redox homeostasis > glutathione-based redox regulation > glutathione S-transferase activities > class TCHQD glutathione S-transferase
Identifier: 10.3.3.6
Parent bin: Redox homeostasis > glutathione-based redox regulation > glutathione S-transferase activities
